Protein lipoylation via exogenous pathway in Mystacornis crossleyi

Class: Protein modification. Proteins placed by automatic annotation (unreviewed entries).

Sub-pathway: protein N(6)-(lipoyl)lysine from lipoate
Step 2 of 2: lipoyl amidotransferase (EC 2.3.1.200). Genes: Lipt1 (MYSCRO_R01862, A0A7L2SVA7)
  N(6)-[(R)-lipoyl]-L-lysyl-[glycine-cleavage complex H protein] + L-lysyl-[lipoyl-carrier protein] = L-lysyl-[glycine-cleavage complex H protein] + N(6)-[(R)-lipoyl]-L-lysyl-[lipoyl-carrier protein] [RHEA:16413]
  (R)-lipoyl-5'-AMP + L-lysyl-[lipoyl-carrier protein] = N(6)-[(R)-lipoyl]-L-lysyl-[lipoyl-carrier protein] + AMP + 2 H(+) [RHEA:20473]
